MapMan bin: Cell cycle organisation > cytokinesis > endoplasmic reticulum (ER) reorganisation > ER-associated protein (Reticulon)
Species: Utricularia gibba
Database: MapMan bin assignment (PLAZA 5.0)
Identifier: 13.4.5.1
Parent bin: Cell cycle organisation > cytokinesis > endoplasmic reticulum (ER) reorganisation

Genes assigned to this bin (12):
- unitig_699.g19484
- unitig_0.g336
- unitig_748.g7422
- unitig_22.g6591
- unitig_60.g25568
- unitig_0.g259
- unitig_8.g3680
- unitig_0.g2464
- unitig_46.g18809
- unitig_60.g25628
- unitig_52.g17322
- unitig_37.g11975
